Pathway: Glycine, serine and threonine metabolism - Polaribacter batillariae
KEGG pathway pbat00260
Organism: Polaribacter batillariae (Prokaryotes > Bacteria > Bacteroidota > Polaribacter)
The steps and any description are KEGG's general ones. This genome's genes are matched to them by orthology.
Class: Metabolism > Amino acid metabolism

Serine is derived from 3-phospho-D-glycerate, an intermediate of glycolysis, and glycine is derived from serine. Threonine is an essential amino acid, which animals cannot synthesize. In bacteria and plants, threonine is derived from aspartate.

Threonine biosynthesis, aspartate => homoserine => threonine (module M00018, complete in this genome):
(1) L-Aspartate => 4-Phospho-L-aspartate. ATP + L-Aspartate <=> ADP + 4-Phospho-L-aspartate (R00480, EC 2.7.2.4). Catalysed by aspartate kinase: JL193_05525; bifunctional aspartokinase / homoserine dehydrogenase 1: thrA (JL193_12210), thrA (JL193_06675).
(2) 4-Phospho-L-aspartate => L-Aspartate 4-semialdehyde. L-Aspartate 4-semialdehyde + Orthophosphate + NADP+ <=> 4-Phospho-L-aspartate + NADPH + H+ (R02291, EC 1.2.1.11). Catalysed by aspartate-semialdehyde dehydrogenase: JL193_07910.
(3) L-Aspartate 4-semialdehyde <=> L-Homoserine. L-Homoserine + NAD+ <=> L-Aspartate 4-semialdehyde + NADH + H+ (R01773, EC 1.1.1.3). Catalysed by bifunctional aspartokinase / homoserine dehydrogenase 1: thrA. Alternatively: L-Homoserine + NADP+ <=> L-Aspartate 4-semialdehyde + NADPH + H+ (R01775, EC 1.1.1.3). Catalysed by bifunctional aspartokinase / homoserine dehydrogenase 1: thrA.
(4) L-Homoserine => O-Phospho-L-homoserine. ATP + L-Homoserine <=> ADP + O-Phospho-L-homoserine (R01771, EC 2.7.1.39). Catalysed by homoserine kinase: JL193_06680.
(5) O-Phospho-L-homoserine => L-Threonine. O-Phospho-L-homoserine + H2O <=> L-Threonine + Orthophosphate (R01466, EC 4.2.3.1). Catalysed by threonine synthase: thrC (JL193_06685).

Serine biosynthesis, glycerate-3P => serine (module M00020, partly present):
(1) 3-Phospho-D-glycerate <=> 3-Phosphonooxypyruvate. 3-Phospho-D-glycerate + NAD+ <=> 3-Phosphonooxypyruvate + NADH + H+ (R01513, EC 1.1.1.95). Catalysed by D-3-phosphoglycerate dehydrogenase / 2-oxoglutarate reductase: serA (JL193_14230), JL193_00950, JL193_09110.
(2) 3-Phosphonooxypyruvate <=> O-Phospho-L-serine. O-Phospho-L-serine + 2-Oxoglutarate <=> 3-Phosphonooxypyruvate + L-Glutamate (R04173, EC 2.6.1.52). Catalysed by phosphoserine aminotransferase: serC (JL193_00955).
(3) O-Phospho-L-serine => L-Serine. Reaction R00582. No gene is listed for this step.

Glycine cleavage system (module M00621, partly present):
(1) Glycine + Lipoylprotein => [Protein]-S8-aminomethyldihydrolipoyllysine + CO2. Reaction R03425. No gene is listed for this step.
(2) [Protein]-S8-aminomethyldihydrolipoyllysine + Tetrahydrofolate <=> Dihydrolipoylprotein + 5,10-Methylenetetrahydrofolate + Ammonia (R04125, EC 2.1.2.10). Catalysed by glycine cleavage system T protein (aminomethyltransferase): gcvT (JL193_01135).
(3) Dihydrolipoylprotein => Lipoylprotein. Dihydrolipoylprotein + NAD+ <=> Lipoylprotein + NADH + H+ (R03815, EC 1.8.1.4). Catalysed by dihydrolipoyl dehydrogenase: lpdA (JL193_11665), lpdA (JL193_15685).
(4) From the substrate of step 2: Glycine + Tetrahydrofolate => Ammonia + 5,10-Methylenetetrahydrofolate. Glycine + Tetrahydrofolate + NAD+ <=> 5,10-Methylenetetrahydrofolate + Ammonia + CO2 + NADH + H+ (R01221, EC 1.4.1.27). Catalysed by dihydrolipoyl dehydrogenase: lpdA; glycine cleavage system T protein (aminomethyltransferase): gcvT; glycine cleavage system H protein: gcvH (JL193_07895).

Further reactions:
  Glycine <=> L-Serine. 5,10-Methylenetetrahydrofolate + Glycine + H2O <=> Tetrahydrofolate + L-Serine (R00945, EC 2.1.2.1). Catalysed by glycine hydroxymethyltransferase: JL193_00845.
  L-Serine => Pyruvate. L-Serine <=> Pyruvate + Ammonia (R00220, EC 4.3.1.17, 4.3.1.19). Catalysed by L-serine dehydratase: JL193_14335; threonine dehydratase: ilvA (JL193_06635).
  L-Serine + L-Homocysteine => L-Cystathionine. L-Serine + L-Homocysteine <=> L-Cystathionine + H2O (R01290, EC 4.2.1.22). Catalysed by cystathionine beta-synthase: JL193_15725, JL193_02300.
  L-Threonine <=> Glycine. L-Threonine <=> Glycine + Acetaldehyde (R00751, EC 4.1.2.48). Catalysed by threonine aldolase: JL193_00330.
  Glycine <=> L-2-Amino-3-oxobutanoic acid. Acetyl-CoA + Glycine <=> CoA + L-2-Amino-3-oxobutanoic acid (R00371, EC 2.3.1.29). Catalysed by glycine C-acetyltransferase: JL193_02295, kbl (JL193_08190).
  Glycine <=> L-Allothreonine. L-Allothreonine <=> Glycine + Acetaldehyde (R06171, EC 4.1.2.48). Catalysed by threonine aldolase: JL193_00330.
  L-Allothreonine => L-2-Amino-3-oxobutanoic acid. L-Allothreonine + NADP+ <=> L-2-Amino-3-oxobutanoic acid + NADPH + H+ (R10851, EC 1.1.1.381). Catalysed by 3-hydroxy acid dehydrogenase / malonic semialdehyde reductase: JL193_09375.
  L-Threonine => 2-Oxobutanoate. L-Threonine <=> 2-Oxobutanoate + Ammonia (R00996, EC 4.3.1.19). Catalysed by threonine dehydratase: ilvA.
  L-Serine <=> D-Serine (R00589, EC 5.1.1.10). Catalysed by amino-acid racemase: JL193_01860.
  L-Serine => L-Cysteine. L-Serine + Hydrogen sulfide <=> L-Cysteine + H2O (R00891, EC 4.2.1.22). Catalysed by cystathionine beta-synthase: JL193_15725, JL193_02300.
  L-Serine => Phosphatidylserine. CDP-diacylglycerol + L-Serine <=> CMP + Phosphatidylserine (R01800, EC 2.7.8.8). Catalysed by CDP-diacylglycerol---serine O-phosphatidyltransferase: JL193_16155.
  L-Serine => L-Tryptophan. L-Serine + Indoleglycerol phosphate <=> L-Tryptophan + D-Glyceraldehyde 3-phosphate + H2O (R02722, EC 4.2.1.20). Catalysed by tryptophan synthase alpha chain: JL193_12845; tryptophan synthase beta chain: trpB (JL193_12850).
  2-Phospho-D-glycerate <=> 3-Phospho-D-glycerate (R01518, EC 5.4.2.12). Catalysed by 2,3-bisphosphoglycerate-independent phosphoglycerate mutase: JL193_11135.

Compounds on the reference map, across all species:
CO2; Ammonia; Pyruvate; Glycine; Glyoxylate; L-Aspartate; L-Serine; L-Tryptophan; L-Cysteine; Tetrahydrofolate; 2-Oxobutanoate; Choline; 5,10-Methylenetetrahydrofolate; Hydroxypyruvate; L-Threonine; 3-Phospho-D-glycerate; Sarcosine; D-Glycerate; L-Homoserine; Creatine; 5-Aminolevulinate; L-Aspartate 4-semialdehyde; Methylglyoxal; Betaine aldehyde; Guanidinoacetate; 2-Phospho-D-glycerate; Betaine; D-Serine; 1,3-Diaminopropane; O-Phospho-L-serine; N,N-Dimethylglycine; O-Phospho-L-homoserine; [Protein]-S8-aminomethyldihydrolipoyllysine; Aminoacetone; Lipoylprotein; L-Cystathionine; Phosphatidylserine; Dihydrolipoylprotein; 4-Phospho-L-aspartate; (R)-1-Aminopropan-2-ol; 3-Phosphonooxypyruvate; L-2,4-Diaminobutanoate; L-2-Amino-3-oxobutanoic acid; L-Allothreonine; Ectoine; N(gamma)-Acetyldiaminobutyrate; 5-Hydroxyectoine; N(alpha)-Acetyl-L-2,4-diaminobutyrate

Modules complete in this genome:
  Threonine biosynthesis, aspartate => homoserine => threonine (M00018)

Related pathways:
  Glycolysis / Gluconeogenesis; Citrate cycle (TCA cycle); Purine metabolism; Alanine, aspartate and glutamate metabolism; Cysteine and methionine metabolism; Valine, leucine and isoleucine biosynthesis; Lysine biosynthesis; Arginine and proline metabolism; Cyanoamino acid metabolism; D-Amino acid metabolism; Glycerophospholipid metabolism; Sphingolipid metabolism; Pyruvate metabolism; Glyoxylate and dicarboxylate metabolism; Propanoate metabolism; Methane metabolism; Porphyrin metabolism; Sulfur metabolism
